Nitrate reduction (assimilation) in Pectobacterium parmentieri

Class: Nitrogen metabolism. Proteins placed by automatic annotation (unreviewed entries).

Member: nitrite reductase (cytochrome; ammonia-forming) (EC 1.7.2.2). Genes: nrfA (W5S_2715, A0A0H3I6G5)
  6 Fe(III)-[cytochrome c] + NH4(+) + 2 H2O = 6 Fe(II)-[cytochrome c] + nitrite + 8 H(+) [RHEA:13089]
Other members. Genes: W5S_1427 (A0A0H3I6H4), W5S_4204 (A0A0H3IB01)
